Ribosome 50S subunit in Dinoroseobacter shibae DFL 12 DSM 16493

Genome GCF_000018145.1 (Alphaproteobacteria); 33 of 33 orthologous groups present.

- RplA, Ribosomal protein L1 (COG0081): DSHI_RS01300 (WP_012176943.1, 232 aa)
- RplB, Ribosomal protein L2 (COG0090): DSHI_RS01420 (WP_012176965.1, 280 aa)
- RplC, Ribosomal protein L3 (COG0087): DSHI_RS01375 (WP_012176956.1, 279 aa)
- RplD, Ribosomal protein L4 (COG0088): DSHI_RS01380 (WP_012176957.1, 205 aa)
- RplE, Ribosomal protein L5 (COG0094): DSHI_RS01480 (WP_012176976.1, 187 aa)
- RplF, Ribosomal protein L6P/L9E (COG0097): DSHI_RS01495 (WP_012176979.1, 177 aa)
- RplI, Ribosomal protein L9 (COG0359): DSHI_RS11135 (WP_012178855.1, 209 aa)
- RplJ, Ribosomal protein L10 (COG0244): DSHI_RS01320 (WP_012176947.1, 172 aa)
- RplK, Ribosomal protein L11 (COG0080): DSHI_RS01295 (WP_012176942.1, 141 aa)
- RplL, Ribosomal protein L7/L12 (COG0222): DSHI_RS01325 (WP_012176948.1, 126 aa)
- RplM, Ribosomal protein L13 (COG0102): DSHI_RS08150 (WP_012178274.1, 152 aa)
- RplN, Ribosomal protein L14 (COG0093): DSHI_RS01470 (WP_011567679.1, 122 aa)
- RplO, Ribosomal protein L15 (COG0200): DSHI_RS01515 (WP_012176983.1, 157 aa)
- RplP, Ribosomal protein L16/L10AE (COG0197): DSHI_RS01440 (WP_012176969.1, 137 aa)
- RplQ, Ribosomal protein L17 (COG0203): DSHI_RS01545 (WP_012176989.1, 138 aa)
- RplR, Ribosomal protein L18 (COG0256): DSHI_RS01500 (WP_012176980.1, 119 aa)
- RplS, Ribosomal protein L19 (COG0335): DSHI_RS01715 (WP_012177020.1, 124 aa)
- RplT, Ribosomal protein L20 (COG0292): DSHI_RS01155 (WP_012176913.1, 121 aa)
- RplU, Ribosomal protein L21 (COG0261): DSHI_RS07435 (WP_044028522.1, 216 aa)
- RplV, Ribosomal protein L22 (COG0091): DSHI_RS01430 (WP_012176967.1, 126 aa)
- RplW, Ribosomal protein L23 (COG0089): DSHI_RS01385 (WP_012176958.1, 98 aa)
- RplX, Ribosomal protein L24 (COG0198): DSHI_RS01475 (WP_012176975.1, 101 aa)
- RplY, Ribosomal protein L25 (general stress protein Ctc) (COG1825): DSHI_RS04855 (WP_012177627.1, 211 aa)
- RpmA, Ribosomal protein L27 (COG0211): DSHI_RS01340 (WP_012176951.1, 1415 aa), DSHI_RS07440 (WP_012178133.1, 89 aa)
- RpmB, Ribosomal protein L28 (COG0227): DSHI_RS13130 (WP_012179244.1, 95 aa)
- RpmC, Ribosomal protein L29 (COG0255): DSHI_RS01460 (WP_012176973.1, 68 aa)
- RpmD, Ribosomal protein L30/L7E (COG1841): DSHI_RS01510 (WP_012176982.1, 62 aa)
- RpmE, Ribosomal protein L31 (COG0254): DSHI_RS01710 (WP_012177019.1, 73 aa)
- RpmF, Ribosomal protein L32 (COG0333): DSHI_RS08740 (WP_012178390.1, 68 aa)
- RpmG, Ribosomal protein L33 (COG0267): DSHI_RS14120 (WP_012179442.1, 55 aa)
- RpmH, Ribosomal protein L34 (COG0230): DSHI_RS01665 (WP_012177012.1, 44 aa)
- RpmI, Ribosomal protein L35 (COG0291): DSHI_RS01150 (WP_012176912.1, 66 aa)
- RpmJ, Ribosomal protein L36 (COG0257): DSHI_RS01945 (WP_012177066.1, 41 aa)
